L-leucine biosynthesis in Propioniciclava tarda

Class: Amino-acid biosynthesis. Proteins placed by automatic annotation (unreviewed entries).

Sub-pathway: L-leucine from 3-methyl-2-oxobutanoate
Step 1 of 4: 2-isopropylmalate synthase (EC 2.3.3.13). Genes: leuA (ET996_09870, A0A4Q9KJ86)
  3-methyl-2-oxobutanoate + acetyl-CoA + H2O = (2S)-2-isopropylmalate + CoA + H(+) [RHEA:21524]
Step 2 of 4: 3-isopropylmalate dehydratase (EC 4.2.1.33). Genes: leuD (ET996_03635, A0A4Q9KNC3), leuC (ET996_03640, A0A4Q9KNE4)
  (2R,3S)-3-isopropylmalate = (2S)-2-isopropylmalate [RHEA:32287]
Step 4 of 4: branched-chain-amino-acid transaminase (EC 2.6.1.42). Genes: ET996_10290 (A0A4V2JT20)
  L-isoleucine + 2-oxoglutarate = (S)-3-methyl-2-oxopentanoate + L-glutamate [RHEA:24801]
  L-valine + 2-oxoglutarate = 3-methyl-2-oxobutanoate + L-glutamate [RHEA:24813]
  L-leucine + 2-oxoglutarate = 4-methyl-2-oxopentanoate + L-glutamate [RHEA:18321]
